MapMan bin: External stimuli response > pathogen > pattern-triggered immunity (PTI) network > fungal elicitor response > CERK1-LYK5 chitin receptor complex > component CERK1
Species: Brassica napus
Database: MapMan bin assignment (PLAZA 5.0)
Identifier: 26.9.1.2.1.2
Parent bin: External stimuli response > pathogen > pattern-triggered immunity (PTI) network > fungal elicitor response > CERK1-LYK5 chitin receptor complex

Genes assigned to this bin (2):
- A05p27110
- C05p41850
